Pantoea.stewartii_4_model (LanCong07/maize): Citric Acid Cycle
Organism: Pantoea stewartii
6 reactions and 2 genes.
The model file names no subsystems; reactions are grouped by the subsystem or pathway that their identifiers have in BiGG, VMH, KEGG or MetaCyc, so a group may be only a fragment of its pathway.

1. FRD, EC 1.3.5.1
   Flavin adenine dinucleotide reduced + Fumarate => Flavin adenine dinucleotide oxidized + Succinate  (cytosol)
   Rhea 30343, 30344; KEGG R00408; MetaNetX MNXR99636

2. Succinyl-CoA synthetase (ADP-forming) (SUCOAS), EC 6.2.1.5
   ATP + Coenzyme A + Succinate <=> ADP + Phosphate + Succinyl-CoA  (cytosol)
   Rhea 17661, 17662; KEGG R00405; MetaNetX MNXR104635

3. Fumarate reductase (FRD2)
   Fumarate + Menaquinol 8 => Menaquinone 8 + Succinate  (cytosol)
   Rhea 29215, 29216; MetaNetX MNXR99637

4. Fumarate reductase (FRD3), EC 1.3.99.1
   2-Demethylmenaquinol 8 + Fumarate => 2-Demethylmenaquinone 8 + Succinate  (cytosol)
   MetaNetX MNXR99639

5. Isocitrate dehydrogenase (NADP) (ICDHyr), EC 1.1.1.42
   Isocitrate + Nicotinamide adenine dinucleotide phosphate <=> 2-Oxoglutarate + CO2 + Nicotinamide adenine dinucleotide phosphate - reduced  (cytosol)
   Genes: bin2_fa_21
   Rhea 19629, 19630; KEGG R00267; MetaNetX MNXR100781

6. 2-Oxogluterate dehydrogenase (AKGDH), EC 1.2.1.52, 1.2.4.2, 1.8.1.4, 2.3.1.61
   2-Oxoglutarate + Coenzyme A + Nicotinamide adenine dinucleotide => CO2 + Nicotinamide adenine dinucleotide - reduced + Succinyl-CoA  (cytosol)
   Genes: bin2_fa_14
   Rhea 27786, 27787; KEGG R08549; MetaNetX MNXR95655